ribose 5-phosphate isomerase deficiency pathway
Chlorocebus sabaeus, Rat Genome Database Pathway Ontology annotations

A disorder due to alteration in the pentose phosphate metabolic pathway.

Identifier: PW:0001704
Parent terms: is a inborn error of carbohydrate metabolism pathway
Evidence codes: ISO sequence orthology

Genes annotated directly: ISO from SMPDB (15):
TKT RPIA RPE LOC103230584 PFKL FBP1 PRPS1L1 RBKS PGLS PGM1 PGD GPI TALDO1 G6PD DERA
